Redox homeostasis > tocopherol biosynthesis > phytol kinase (VTE5)
Zea mays, MapMan bin assignment (PLAZA 5.0)

Identifier: 10.6.7
Parent bin: Redox homeostasis > tocopherol biosynthesis

Genes assigned to this bin (4):
LOC100191275, LOC100272684, LOC732748, Zm00001eb433170
